Pathway: Glycine, serine and threonine metabolism - Brevibacillus agri
KEGG pathway bagr00260
Organism: Brevibacillus agri (Prokaryotes > Bacteria > Bacilli > Brevibacillus)
Projected from a reference pathway through KEGG orthologs, so not all of it need apply to this organism.
Class: Metabolism > Amino acid metabolism

Serine is derived from 3-phospho-D-glycerate, an intermediate of glycolysis, and glycine is derived from serine. Threonine is an essential amino acid, which animals cannot synthesize. In bacteria and plants, threonine is derived from aspartate.

## Threonine biosynthesis, aspartate => homoserine => threonine (module M00018, complete in this genome)
1. L-Aspartate => 4-Phospho-L-aspartate. ATP + L-Aspartate <=> ADP + 4-Phospho-L-aspartate (R00480, EC 2.7.2.4). Catalysed by aspartate kinase: BA6348_07295, BA6348_13520, BA6348_20450.
2. 4-Phospho-L-aspartate => L-Aspartate 4-semialdehyde. L-Aspartate 4-semialdehyde + Orthophosphate + NADP+ <=> 4-Phospho-L-aspartate + NADPH + H+ (R02291, EC 1.2.1.11). Catalysed by aspartate-semialdehyde dehydrogenase: BA6348_13515.
3. L-Aspartate 4-semialdehyde <=> L-Homoserine. L-Homoserine + NAD+ <=> L-Aspartate 4-semialdehyde + NADH + H+ (R01773, EC 1.1.1.3). Catalysed by homoserine dehydrogenase: BA6348_12310, BA6348_14865, BA6348_19710. Alternatively: L-Homoserine + NADP+ <=> L-Aspartate 4-semialdehyde + NADPH + H+ (R01775, EC 1.1.1.3). Catalysed by homoserine dehydrogenase: BA6348_12310, BA6348_14865, BA6348_19710.
4. L-Homoserine => O-Phospho-L-homoserine. ATP + L-Homoserine <=> ADP + O-Phospho-L-homoserine (R01771, EC 2.7.1.39). Catalysed by homoserine kinase: BA6348_19700.
5. O-Phospho-L-homoserine => L-Threonine. O-Phospho-L-homoserine + H2O <=> L-Threonine + Orthophosphate (R01466, EC 4.2.3.1). Catalysed by threonine synthase: BA6348_19705.

## Glycine cleavage system (module M00621, complete in this genome)
1. Glycine + Lipoylprotein <=> [Protein]-S8-aminomethyldihydrolipoyllysine + CO2 (R03425, EC 1.4.4.2). Catalysed by glycine cleavage system P protein (glycine dehydrogenase) subunit 1: BA6348_17600; glycine cleavage system P protein (glycine dehydrogenase) subunit 2: BA6348_17595.
2. [Protein]-S8-aminomethyldihydrolipoyllysine + Tetrahydrofolate <=> Dihydrolipoylprotein + 5,10-Methylenetetrahydrofolate + Ammonia (R04125, EC 2.1.2.10). Catalysed by glycine cleavage system T protein (aminomethyltransferase): gcvT (BA6348_17605).
3. Dihydrolipoylprotein => Lipoylprotein. Dihydrolipoylprotein + NAD+ <=> Lipoylprotein + NADH + H+ (R03815, EC 1.8.1.4). Catalysed by dihydrolipoyl dehydrogenase: lpdA (BA6348_03505), lpdA (BA6348_13950), lpdA (BA6348_14975), lpdA (BA6348_17270).
4. From the substrate of step 2: Glycine + Tetrahydrofolate => Ammonia + 5,10-Methylenetetrahydrofolate. Glycine + Tetrahydrofolate + NAD+ <=> 5,10-Methylenetetrahydrofolate + Ammonia + CO2 + NADH + H+ (R01221, EC 1.4.1.27). Catalysed by glycine cleavage system P protein (glycine dehydrogenase) subunit 1: BA6348_17600; glycine cleavage system P protein (glycine dehydrogenase) subunit 2: BA6348_17595; dihydrolipoyl dehydrogenase: lpdA; glycine cleavage system T protein (aminomethyltransferase): gcvT; glycine cleavage system H protein: gcvH (BA6348_07145).

## Betaine degradation, bacteria, betaine => pyruvate (module M00975, partly present)
1. Betaine => N,N-Dimethylglycine. Reaction R13016. No gene is listed for this step.
2. N,N-Dimethylglycine => Sarcosine. Reaction R01564 or R01565 or R13028. No gene is listed for this step.
3. Sarcosine => Glycine. Sarcosine + H2O + Oxygen <=> Glycine + Formaldehyde + Hydrogen peroxide (R00610, EC 1.5.3.1). Catalysed by sarcosine oxidase: BA6348_24405.
4. Glycine <=> L-Serine. 5,10-Methylenetetrahydrofolate + Glycine + H2O <=> Tetrahydrofolate + L-Serine (R00945, EC 2.1.2.1). Catalysed by glycine hydroxymethyltransferase: BA6348_04935.
5. L-Serine => Pyruvate. L-Serine <=> Pyruvate + Ammonia (R00220, EC 4.3.1.17, 4.3.1.19). Catalysed by L-serine dehydratase: sdaAB (BA6348_12550), sdaAA (BA6348_12555), BA6348_14585; threonine dehydratase: BA6348_08795, BA6348_23910.

## Serine biosynthesis, glycerate-3P => serine (module M00020, partly present)
1. 3-Phospho-D-glycerate <=> 3-Phosphonooxypyruvate. 3-Phospho-D-glycerate + NAD+ <=> 3-Phosphonooxypyruvate + NADH + H+ (R01513, EC 1.1.1.95). Catalysed by D-3-phosphoglycerate dehydrogenase / 2-oxoglutarate reductase: BA6348_16995, BA6348_17730.
2. 3-Phosphonooxypyruvate <=> O-Phospho-L-serine. Reaction R04173. No gene is listed for this step.
3. O-Phospho-L-serine => L-Serine. O-Phospho-L-serine + H2O <=> L-Serine + Orthophosphate (R00582, EC 3.1.3.3). Catalysed by phosphoserine phosphatase: BA6348_11190.

## Further reactions
* L-Cystathionine <=> L-Cysteine. L-Cystathionine + H2O <=> L-Cysteine + Ammonia + 2-Oxobutanoate (R01001, EC 4.4.1.1). Catalysed by cystathionine gamma-lyase / homocysteine desulfhydrase: BA6348_07560.
* Betaine aldehyde => Betaine. Betaine aldehyde + NAD+ + H2O <=> Betaine + NADH + 2 H+ (R02565, EC 1.2.1.8). Catalysed by betaine-aldehyde dehydrogenase: BA6348_08390.
* Betaine aldehyde => Betaine. Betaine aldehyde + NADP+ + H2O <=> Betaine + NADPH + 2 H+ (R02566, EC 1.2.1.8). Catalysed by betaine-aldehyde dehydrogenase: BA6348_08390.
* L-Threonine <=> Glycine. L-Threonine <=> Glycine + Acetaldehyde (R00751, EC 4.1.2.48). Catalysed by threonine aldolase: BA6348_13915.
* Glycine <=> L-2-Amino-3-oxobutanoic acid. Acetyl-CoA + Glycine <=> CoA + L-2-Amino-3-oxobutanoic acid (R00371, EC 2.3.1.29). Catalysed by glycine C-acetyltransferase: BA6348_16085.
* Glycine <=> L-Allothreonine. L-Allothreonine <=> Glycine + Acetaldehyde (R06171, EC 4.1.2.48). Catalysed by threonine aldolase: BA6348_13915.
* L-Threonine => 2-Oxobutanoate. L-Threonine <=> 2-Oxobutanoate + Ammonia (R00996, EC 4.3.1.19). Catalysed by threonine dehydratase: BA6348_08795, BA6348_23910.
* D-Serine <=> Pyruvate. D-Serine <=> Pyruvate + Ammonia (R00221, EC 4.3.1.18). Catalysed by D-serine dehydratase: BA6348_16365.
* L-Serine => Phosphatidylserine. CDP-diacylglycerol + L-Serine <=> CMP + Phosphatidylserine (R01800, EC 2.7.8.8). Catalysed by CDP-diacylglycerol---serine O-phosphatidyltransferase: pssA (BA6348_01675).
* L-Serine => L-Tryptophan. L-Serine + Indoleglycerol phosphate <=> L-Tryptophan + D-Glyceraldehyde 3-phosphate + H2O (R02722, EC 4.2.1.20). Catalysed by tryptophan synthase alpha chain: BA6348_16705; tryptophan synthase beta chain: trpB (BA6348_10880), trpB (BA6348_16710).
* D-Glycerate => 2-Phospho-D-glycerate. D-Glycerate + ATP <=> 2-Phospho-D-glycerate + ADP (R08572, EC 2.7.1.165). Catalysed by glycerate 2-kinase: BA6348_00410.
* 2-Phospho-D-glycerate <=> 3-Phospho-D-glycerate (R01518, EC 5.4.2.11, 5.4.2.12). Catalysed by 2,3-bisphosphoglycerate-dependent phosphoglycerate mutase: BA6348_19265; 2,3-bisphosphoglycerate-independent phosphoglycerate mutase: BA6348_05875; 2,3-bisphosphoglycerate-dependent phosphoglycerate mutase: BA6348_10155.

## Compounds on the reference map, across all species
CO2; Ammonia; Pyruvate; Glycine; Glyoxylate; L-Aspartate; L-Serine; L-Tryptophan; L-Cysteine; Tetrahydrofolate; 2-Oxobutanoate; Choline; 5,10-Methylenetetrahydrofolate; Hydroxypyruvate; L-Threonine; 3-Phospho-D-glycerate; Sarcosine; D-Glycerate; L-Homoserine; Creatine; 5-Aminolevulinate; L-Aspartate 4-semialdehyde; Methylglyoxal; Betaine aldehyde; Guanidinoacetate; 2-Phospho-D-glycerate; Betaine; D-Serine; 1,3-Diaminopropane; O-Phospho-L-serine; N,N-Dimethylglycine; O-Phospho-L-homoserine; [Protein]-S8-aminomethyldihydrolipoyllysine; Aminoacetone; Lipoylprotein; L-Cystathionine; Phosphatidylserine; Dihydrolipoylprotein; 4-Phospho-L-aspartate; (R)-1-Aminopropan-2-ol; 3-Phosphonooxypyruvate; L-2,4-Diaminobutanoate; L-2-Amino-3-oxobutanoic acid; L-Allothreonine; Ectoine; N(gamma)-Acetyldiaminobutyrate; 5-Hydroxyectoine; N(alpha)-Acetyl-L-2,4-diaminobutyrate; (2S,3S)-2-Acetamido-3-hydroxy-4-aminobutyrate; 4-Amino-L-allothreonine

## Modules complete in this genome
* Threonine biosynthesis, aspartate => homoserine => threonine (M00018)
* Glycine cleavage system (M00621)

## Related pathways
* Glycolysis / Gluconeogenesis; Citrate cycle (TCA cycle); Purine metabolism; Alanine, aspartate and glutamate metabolism; Cysteine and methionine metabolism; Valine, leucine and isoleucine biosynthesis; Lysine biosynthesis; Arginine and proline metabolism; Cyanoamino acid metabolism; D-Amino acid metabolism; Glycerophospholipid metabolism; Pyruvate metabolism; Glyoxylate and dicarboxylate metabolism; Propanoate metabolism; Methane metabolism; Porphyrin metabolism; Sulfur metabolism
